p-cymene degradation to p-cumate in Hypericibacter adhaerens
Subsystem of Hypericibacter-adhaerens (paromita98/RECONSTRUCTION-OF-GENOME-SCALE-METABOLIC-MODEL), a genome-scale metabolic model of Hypericibacter adhaerens. It holds 5 reactions and 33 genes.

- H2O + NAD + Benzaldehyde ⇌ 2 H+ + NADH + Benzoate in the cytosol. Benzaldehyde:NAD+ oxidoreductase (EC 1.2.1.29), encoded by NZ_CP042582_1_1089414_1090832 or NZ_CP042582_1_1991509_1992978 or NZ_CP042582_1_2425892_2427355 or NZ_CP042582_1_2951513_2950020 or NZ_CP042582_1_2965782_2967065 or NZ_CP042582_1_3060313_3058838 or NZ_CP042582_1_3361461_3360064 or NZ_CP042582_1_4032008_4030560 or NZ_CP042582_1_4076537_4075089 or NZ_CP042582_1_4664084_4662636 or NZ_CP042582_1_5062143_5063585 or NZ_CP042582_1_5118414_5119880 or NZ_CP042582_1_5321976_5320555 or NZ_CP042582_1_5355824_5357293 or NZ_CP042582_1_714596_713151 or NZ_CP042582_1_716219_714801 or NZ_CP042582_1_722173_720722.
- H2O + NAD + Gentisate aldehyde ⇌ 2 H+ + NADH + Gentisate in the cytosol. Gentisate aldehyde:NAD+ oxidoreductase (EC 1.2.1.29), encoded by NZ_CP042582_1_1089414_1090832 or NZ_CP042582_1_2425892_2427355 or NZ_CP042582_1_2951513_2950020 or NZ_CP042582_1_2965602_2967047 or NZ_CP042582_1_3060313_3058838 or NZ_CP042582_1_3361461_3360064 or NZ_CP042582_1_4032008_4030599 or NZ_CP042582_1_4076537_4075089 or NZ_CP042582_1_4664084_4662636 or NZ_CP042582_1_5062143_5063585 or NZ_CP042582_1_5118402_5119871 or NZ_CP042582_1_5321976_5320555 or NZ_CP042582_1_5355824_5357293 or NZ_CP042582_1_714596_713151 or NZ_CP042582_1_716219_714801 or NZ_CP042582_1_722218_720725 or NZ_CP042582_1_957143_958567.
- H2O + NAD + 4-Hydroxyphenylacetaldehyde ⇌ 2 H+ + NADH + 4-Hydroxyphenylacetate in the cytosol. 4-Hydroxyphenylacetaldehyde:NAD+ oxidoreductase (EC 1.2.1.29), encoded by NZ_CP042582_1_1089414_1090832 or NZ_CP042582_1_1991479_1992948 or NZ_CP042582_1_2425892_2427355 or NZ_CP042582_1_2951513_2950020 or NZ_CP042582_1_2965602_2967047 or NZ_CP042582_1_3060313_3058838 or NZ_CP042582_1_3361473_3360076 or NZ_CP042582_1_4032050_4030602 or NZ_CP042582_1_4076570_4075095 or NZ_CP042582_1_4664084_4662636 or NZ_CP042582_1_5062143_5063585 or NZ_CP042582_1_5118414_5119880 or NZ_CP042582_1_5321976_5320555 or NZ_CP042582_1_5355824_5357293 or NZ_CP042582_1_714581_713151 or NZ_CP042582_1_716219_714801 or NZ_CP042582_1_722200_720722 or NZ_CP042582_1_957143_958567.
- H2O + NAD + Protocatechuatealdehyde ⇌ 2 H+ + NADH + Homoprotocatechuate in the cytosol. 3,4-Dihydroxyphenylacetaldehyde:NAD+ oxidoreductase (EC 1.2.1.29), encoded by NZ_CP042582_1_1089414_1090832 or NZ_CP042582_1_1453657_1452206 or NZ_CP042582_1_1991479_1992948 or NZ_CP042582_1_2425892_2427355 or NZ_CP042582_1_2951513_2950020 or NZ_CP042582_1_2965602_2967047 or NZ_CP042582_1_3060313_3058838 or NZ_CP042582_1_3361473_3360076 or NZ_CP042582_1_4032008_4030599 or NZ_CP042582_1_4076537_4075089 or NZ_CP042582_1_4664084_4662636 or NZ_CP042582_1_5062101_5063570 or NZ_CP042582_1_5118414_5119880 or NZ_CP042582_1_5355824_5357293 or NZ_CP042582_1_714560_713142 or NZ_CP042582_1_716219_714801 or NZ_CP042582_1_722167_720719 or NZ_CP042582_1_957101_958552.
- H2O + NAD + Cuminaldehyde ⇌ 2 H+ + NADH + p-Cumate in the cytosol. p-cumic aldehyde:NAD+ oxidoreductase (EC 1.2.1.29), encoded by NZ_CP042582_1_1089414_1090832 or NZ_CP042582_1_2425892_2427355 or NZ_CP042582_1_2951513_2950020 or NZ_CP042582_1_2965602_2967047 or NZ_CP042582_1_3060313_3058838 or NZ_CP042582_1_3361461_3360064 or NZ_CP042582_1_4032008_4030599 or NZ_CP042582_1_4076537_4075089 or NZ_CP042582_1_4664084_4662636 or NZ_CP042582_1_5062143_5063585 or NZ_CP042582_1_5118402_5119871 or NZ_CP042582_1_5321976_5320555 or NZ_CP042582_1_5355824_5357293 or NZ_CP042582_1_714596_713151 or NZ_CP042582_1_716219_714801 or NZ_CP042582_1_722218_720725 or NZ_CP042582_1_957143_958567.